Organism: Rhodanobacter spathiphylli B39. Proteins placed by automatic annotation (unreviewed entries).

Member: D-alanine--D-alanine ligase (EC 6.3.2.4). Genes: ddl (UU7_14158, I4VVG1)
  2 D-alanine + ATP = D-alanyl-D-alanine + ADP + phosphate + H(+) [RHEA:11224]
Member: UDP-N-acetylmuramate dehydrogenase (EC 1.3.1.98). Genes: murB (UU7_04627, I4W464)
  UDP-N-acetyl-alpha-D-muramate + NADP(+) = UDP-N-acetyl-3-O-(1-carboxyvinyl)-alpha-D-glucosamine + NADPH + H(+) [RHEA:12248]
Member: UDP-N-acetylmuramoyl-L-alanine--D-glutamate ligase (EC 6.3.2.9); UDP-N-acetylmuramoyl-L-alanine--L-glutamate ligase (EC 6.3.2.53). Genes: murD (UU7_04012, I4W4M6)
  UDP-N-acetyl-alpha-D-muramoyl-L-alanine + D-glutamate + ATP = UDP-N-acetyl-alpha-D-muramoyl-L-alanyl-D-glutamate + ADP + phosphate + H(+) [RHEA:16429]
  UDP-N-acetyl-alpha-D-muramoyl-L-alanine + L-glutamate + ATP = UDP-N-acetyl-alpha-D-muramoyl-L-alanyl-L-glutamate + ADP + phosphate + H(+) [RHEA:58816]
Member: UDP-N-acetylglucosamine 1-carboxyvinyltransferase (EC 2.5.1.7). Genes: murA (UU7_04347, I4W4U3)
  phosphoenolpyruvate + UDP-N-acetyl-alpha-D-glucosamine = UDP-N-acetyl-3-O-(1-carboxyvinyl)-alpha-D-glucosamine + phosphate [RHEA:18681]
Member: UDP-N-acetylmuramate--L-alanine ligase (EC 6.3.2.8). Genes: murC (UU7_14153, I4VVG0)
  UDP-N-acetyl-alpha-D-muramate + L-alanine + ATP = UDP-N-acetyl-alpha-D-muramoyl-L-alanine + ADP + phosphate + H(+) [RHEA:23372]
Member: UDP-N-acetylmuramoyl-L-alanyl-D-glutamate--2,6-diaminopimelate ligase (EC 6.3.2.13). Genes: murE (UU7_14128, I4VVF5)
  UDP-N-acetyl-alpha-D-muramoyl-L-alanyl-D-glutamate + meso-2,6-diaminopimelate + ATP = UDP-N-acetyl-alpha-D-muramoyl-L-alanyl-gamma-D-glutamyl-meso-2,6-diaminopimelate + ADP + phosphate + H(+) [RHEA:23676]
Member: peptidoglycan glycosyltransferase (EC 2.4.99.28). Genes: mrdB (UU7_16742, I4VQR1), ftsW (UU7_14143, I4VVF8), UU7_11879 (I4VXP2), mtgA (UU7_09250, I4W1J2), UU7_08173 (I4W2A4), UU7_04152 (I4W4Q4)
  [GlcNAc-(1->4)-Mur2Ac(oyl-L-Ala-gamma-D-Glu-L-Lys-D-Ala-D-Ala)](n)-di-trans,octa-cis-undecaprenyl diphosphate + beta-D-GlcNAc-(1->4)-Mur2Ac(oyl-L-Ala-gamma-D-Glu-L-Lys-D-Ala-D-Ala)-di-trans,octa-cis-undecaprenyl diphosphate = [GlcNAc-(1->4)-Mur2Ac(oyl-L-Ala-gamma-D-Glu-L-Lys-D-Ala-D-Ala)](n+1)-di-trans,octa-cis-undecaprenyl diphosphate + di-trans,octa-cis-undecaprenyl diphosphate + H(+) [RHEA:23708]
Member: UDP-N-acetylmuramoyl-tripeptide--D-alanyl-D-alanine ligase (EC 6.3.2.10). Genes: murF (UU7_14133, I4VVF6)
  D-alanyl-D-alanine + UDP-N-acetyl-alpha-D-muramoyl-L-alanyl-gamma-D-glutamyl-meso-2,6-diaminopimelate + ATP = UDP-N-acetyl-alpha-D-muramoyl-L-alanyl-gamma-D-glutamyl-meso-2,6-diaminopimeloyl-D-alanyl-D-alanine + ADP + phosphate + H(+) [RHEA:28374]
Member: phospho-N-acetylmuramoyl-pentapeptide-transferase (EC 2.7.8.13). Genes: mraY (UU7_14138, I4VVF7)
  UDP-N-acetyl-alpha-D-muramoyl-L-alanyl-gamma-D-glutamyl-meso-2,6-diaminopimeloyl-D-alanyl-D-alanine + di-trans,octa-cis-undecaprenyl phosphate = di-trans,octa-cis-undecaprenyl diphospho-N-acetyl-alpha-D-muramoyl-L-alanyl-D-glutamyl-meso-2,6-diaminopimeloyl-D-alanyl-D-alanine + UMP [RHEA:28386]
Member: undecaprenyldiphospho-muramoylpentapeptide beta-N-acetylglucosaminyltransferase (EC 2.4.1.227). Genes: murG (UU7_14148, I4VVF9)
  di-trans,octa-cis-undecaprenyl diphospho-N-acetyl-alpha-D-muramoyl-L-alanyl-D-glutamyl-meso-2,6-diaminopimeloyl-D-alanyl-D-alanine + UDP-N-acetyl-alpha-D-glucosamine = di-trans,octa-cis-undecaprenyl diphospho-[N-acetyl-alpha-D-glucosaminyl-(1->4)]-N-acetyl-alpha-D-muramoyl-L-alanyl-D-glutamyl-meso-2,6-diaminopimeloyl-D-alanyl-D-alanine + UDP + H(+) [RHEA:31227]
Member: UDP-N-acetyl-alpha-D-muramoyl-L-alanyl-L-glutamate epimerase (EC 5.1.1.23). Genes: murL (UU7_04007, I4W4M5)
  UDP-N-acetyl-alpha-D-muramoyl-L-alanyl-L-glutamate + ATP + H2O = UDP-N-acetyl-alpha-D-muramoyl-L-alanyl-D-glutamate + AMP + diphosphate + H(+) [RHEA:58812]
Other members. Genes: UU7_16727 (I4VQQ8), mrdA (UU7_16747, I4VQR2), ftsI (UU7_14123, I4VVF4), UU7_11265 (I4VZ12), murJ (UU7_01877, I4W5X9)

Pathway: peptidoglycan biosynthesis (cell wall biogenesis) in Rhodanobacter spathiphylli B39.
